# Protein homeostasis > ubiquitin-proteasome system > ubiquitin-fold protein conjugation > ubiquitin conjugation (ubiquitylation) > ubiquitin-ligase E3 activities > RBR-type E3 ligase activities > E3 ubiquitin ligase (RBR-Helicase)

Organism: Saccharum spontaneum
Source: MapMan bin assignment (PLAZA 5.0)

Genes assigned to this bin (4):
- Sspon.02G0033890-2C
- Sspon.02G0032830-1B
- Sspon.02G0003220-1A
- Sspon.02G0033890-1B

Identifier: 19.2.2.1.4.4.3
Parent bin: Protein homeostasis > ubiquitin-proteasome system > ubiquitin-fold protein conjugation > ubiquitin conjugation (ubiquitylation) > ubiquitin-ligase E3 activities > RBR-type E3 ligase activities
